# Glutathione metabolism - Dromaius novaehollandiae (emu)
KEGG pathway dne00480
Organism: Dromaius novaehollandiae (emu) (Eukaryotes > Animals > Birds > Palaeognathae)
Derived from the reference map by orthology, which does not show that the pathway is active here.
Class: Metabolism > Metabolism of other amino acids

[Glutathione biosynthesis, glutamate => glutathione (module M00118, complete in this genome)]
1. L-Glutamate => gamma-L-Glutamyl-L-cysteine. ATP + L-Glutamate + L-Cysteine <=> ADP + Orthophosphate + gamma-L-Glutamyl-L-cysteine (R00894, EC 6.3.2.2). Catalysed by glutamate---cysteine ligase catalytic subunit: GCLC (112984876); glutamate---cysteine ligase regulatory subunit: GCLM (112979803).
2. gamma-L-Glutamyl-L-cysteine => Glutathione. ATP + gamma-L-Glutamyl-L-cysteine + Glycine <=> ADP + Orthophosphate + Glutathione (R00497, EC 6.3.2.3). Catalysed by glutathione synthase: GSS (112983793).

[Further reactions]
  gamma-L-Glutamyl-L-cysteine => L-Cysteine + 5-Oxoproline. gamma-L-Glutamyl-L-cysteine <=> 5-Oxoproline + L-Cysteine (R02743, EC 4.3.2.9). Catalysed by gamma-glutamylcyclotransferase: GGCT (112982411).
  5-Oxoproline => L-Glutamate. ATP + 5-Oxoproline + 2 H2O <=> ADP + Orthophosphate + L-Glutamate (R00251, EC 3.5.2.9). Catalysed by 5-oxoprolinase (ATP-hydrolysing): OPLAH (112993179).
  NADPH + Glutathione disulfide => NADP+ + Glutathione. 2 Glutathione + NADP+ <=> Glutathione disulfide + NADPH + H+ (R00115, EC 1.8.1.7). Catalysed by glutathione reductase (NADPH): GSR (112993036).
  Glutathione => Glutathione disulfide. Hydrogen peroxide + 2 Glutathione <=> Glutathione disulfide + 2 H2O (R00274, EC 1.11.1.9). Catalysed by glutathione peroxidase: GPX7 (112986534), GPX1 (112989430), GPX2 (112993462), GPX3 (112994321), GPX8 (112995780).
  Glutathione => Cys-Gly + L-Glutamate. Glutathione + H2O <=> Cys-Gly + L-Glutamate (R00494, EC 3.4.19.13). Catalysed by gamma-glutamyltranspeptidase / glutathione hydrolase: GGT7 (112983188), 112989105; gamma-glutamyltranspeptidase / glutathione hydrolase / leukotriene-C4 hydrolase: GGT1 (112994628), GGT5 (112994686).
  Cys-Gly => Glycine + L-Cysteine. Cys-Gly + H2O <=> L-Cysteine + Glycine (R00899, EC 3.4.11.1, 3.4.11.2). Catalysed by aminopeptidase N: ANPEP (112987910); cytosol aminopeptidase: LAP3 (112996492).
  Glutathione + L-Amino acid => (5-L-Glutamyl)-L-amino acid + Cys-Gly. Glutathione + L-Amino acid <=> Cys-Gly + (5-L-Glutamyl)-L-amino acid (R01262, EC 2.3.2.2). Catalysed by gamma-glutamyltranspeptidase / glutathione hydrolase: GGT7, 112989105; gamma-glutamyltranspeptidase / glutathione hydrolase / leukotriene-C4 hydrolase: GGT1, GGT5.
  (5-L-Glutamyl)-L-amino acid <=> 5-Oxoproline + L-Amino acid (R03749, EC 4.3.2.9). Catalysed by gamma-glutamylcyclotransferase: GGCT.
  Glutathione => Glutathione disulfide. Insulin + 2 Glutathione <=> Reduced insulin + Glutathione disulfide (R02824, EC 1.8.4.2). Catalysed by protein-disulfide reductase (glutathione): TXNDC12 (112986447).
  Glutathione => Glutathione disulfide. Lipid hydroperoxide + 2 Glutathione <=> Lipid + Glutathione disulfide + 2 H2O (R03167, EC 1.11.1.12). Catalysed by phospholipid-hydroperoxide glutathione peroxidase: GPX4 (112988049).
  RX + Glutathione => R-S-Glutathione. RX + Glutathione <=> Halide + R-S-Glutathione (R03522, EC 2.5.1.18). Catalysed by glutathione S-transferase: 112979349, MGST3 (112983698), 112984887, 112984894, 112985887, MGST2 (112986753), GSTT2B (112992803), GSTT4 (112992805), MGST1 (112993383), GSTO1 (112993652); prostaglandin-H2 D-isomerase / glutathione transferase: HPGDS (112984520); glutathione S-transferase kappa 1: GSTK1 (112990863); glutathione transferase: LANCL1 (112994395).
  R-S-Glutathione => R-S-Cysteinylglycine + L-Glutamate. R-S-Glutathione + H2O <=> R-S-Cysteinylglycine + L-Glutamate (R03916, EC 2.3.2.2). Catalysed by gamma-glutamyltranspeptidase / glutathione hydrolase: GGT7, 112989105; gamma-glutamyltranspeptidase / glutathione hydrolase / leukotriene-C4 hydrolase: GGT1, GGT5.
  R-S-Cysteinylglycine => S-Substituted L-cysteine + Glycine. R-S-Cysteinylglycine + H2O <=> S-Substituted L-cysteine + Glycine (R04951, EC 3.4.11.1, 3.4.11.2). Catalysed by aminopeptidase N: ANPEP; cytosol aminopeptidase: LAP3.
  Glutathione => Glutathione disulfide. Protein dithiol + Glutathione disulfide <=> Protein disulfide + 2 Glutathione (R03915, EC 1.8.4.2). Catalysed by protein-disulfide reductase (glutathione): TXNDC12.
  Glutathione <=> Cys-Gly + 5-Oxoproline (R11861, EC 4.3.2.7). Catalysed by glutathione-specific gamma-glutamylcyclotransferase: CHAC1 (112980740), CHAC2 (112987999).
  Glutathione => Glutathione disulfide. 2 Glutathione + ROOH <=> Glutathione disulfide + H2O + ROH (R12578, EC 1.11.1.27). Catalysed by peroxiredoxin 6: PRDX6 (112997381).
  Spermidine => Spermine. S-Adenosylmethioninamine + Spermidine <=> 5'-Methylthioadenosine + Spermine (R02869, EC 2.5.1.22). Catalysed by spermine synthase: SMS (112995629).
  Tryparedoxin => Tryparedoxin disulfide. 2'-Deoxyribonucleoside diphosphate + Tryparedoxin disulfide + H2O <=> Ribonucleoside diphosphate + Tryparedoxin (R08363, EC 1.17.4.1). Catalysed by ribonucleoside-diphosphate reductase subunit M1: RRM1 (112993727); ribonucleoside-diphosphate reductase subunit M2: RRM2 (112981527), RRM2B (112994955).
  Trypanothione => Trypanothione disulfide. 2'-Deoxyribonucleoside diphosphate + Trypanothione disulfide + H2O <=> Ribonucleoside diphosphate + Trypanothione (R08364, EC 1.17.4.1). Catalysed by ribonucleoside-diphosphate reductase subunit M1: RRM1; ribonucleoside-diphosphate reductase subunit M2: RRM2, RRM2B.
  NADP+ => NADPH. Isocitrate + NADP+ <=> 2-Oxoglutarate + CO2 + NADPH + H+ (R00267, EC 1.1.1.42). Catalysed by isocitrate dehydrogenase: IDH2 (112987919), IDH1 (112992893).
  NADP+ => NADPH. 6-Phospho-D-gluconate + NADP+ <=> D-Ribulose 5-phosphate + CO2 + NADPH + H+ (R01528, EC 1.1.1.44). Catalysed by 6-phosphogluconate dehydrogenase: PGD (112980572).
  L-Ornithine => Putrescine. L-Ornithine <=> Putrescine + CO2 (R00670, EC 4.1.1.17). Catalysed by ornithine decarboxylase: ODC1 (112981513).
  Putrescine => Spermidine. S-Adenosylmethioninamine + Putrescine <=> 5'-Methylthioadenosine + Spermidine (R01920, EC 2.5.1.16). Catalysed by spermidine synthase: SRM (112980533).
  Cadaverine => Aminopropylcadaverine. S-Adenosylmethioninamine + Cadaverine <=> 5'-Methylthioadenosine + Aminopropylcadaverine (R08359, EC 2.5.1.16). Catalysed by spermidine synthase: SRM.

[Modules complete in this genome]
  Glutathione biosynthesis, glutamate => glutathione (M00118)
